Terpenoid backbone biosynthesis - Candidatus Lucifugimonas marina
KEGG pathway lmaj00900
Organism: Candidatus Lucifugimonas marina (Prokaryotes > Bacteria > Chloroflexota > Lucifugimonas)
Derived from the reference map by orthology, which does not show that the pathway is active here.
Only part of this genome's gene assignments is listed here.
Class: Metabolism > Metabolism of terpenoids and polyketides

Terpenoids, also known as isoprenoids, are a large class of natural products consisting of isoprene (C5) units. There are two biosynthetic pathways, the mevalonate pathway and the non-mevalonate pathway or the MEP/DOXP pathway, for the terpenoid building blocks: isopentenyl diphosphate (IPP) and dimethylallyl diphosphate (DMAPP). The action of prenyltransferases then generates higher-order building blocks: geranyl diphosphate (GPP), farsenyl diphosphate (FPP), and geranylgeranyl diphosphate (GGPP), which are the precursors of monoterpenoids (C10), sesquiterpenoids (C15), and diterpenoids (C20), respectively. Condensation of these building blocks gives rise to the precursors of sterols (C30) and carotenoids (C40). The MEP/DOXP pathway is absent in higher animals and fungi, but in green plants the MEP/DOXP and mevalonate pathways co-exist in separate cellular compartments. The MEP/DOXP pathway, operating in the plastids, is responsible for the formation of essential oil monoterpenes and linalyl acetate, some sesquiterpenes, diterpenes, and carotenoids and phytol. The mevalonate pathway, operating in the cytosol, gives rise to triterpenes, sterols, and most sesquiterpenes.

C5 isoprenoid biosynthesis, non-mevalonate pathway (module M00096, partly present):
1. D-Glyceraldehyde 3-phosphate + Pyruvate <=> 1-Deoxy-D-xylulose 5-phosphate. Reaction R05636.
2. 1-Deoxy-D-xylulose 5-phosphate => 2-C-Methyl-D-erythritol 4-phosphate. Reaction R05688.
3. 2-C-Methyl-D-erythritol 4-phosphate => 4-(Cytidine 5'-diphospho)-2-C-methyl-D-erythritol. 2-C-Methyl-D-erythritol 4-phosphate + CTP <=> 4-(Cytidine 5'-diphospho)-2-C-methyl-D-erythritol + Diphosphate (R05633, EC 2.7.7.60). Catalysed by 2-C-methyl-D-erythritol 4-phosphate cytidylyltransferase / 2-C-methyl-D-erythritol 2,4-cyclodiphosphate synthase: ispD (GKN94_10255).
4. 4-(Cytidine 5'-diphospho)-2-C-methyl-D-erythritol => 2-Phospho-4-(cytidine 5'-diphospho)-2-C-methyl-D-erythritol. 4-(Cytidine 5'-diphospho)-2-C-methyl-D-erythritol + ATP <=> 2-Phospho-4-(cytidine 5'-diphospho)-2-C-methyl-D-erythritol + ADP (R05634, EC 2.7.1.148). Catalysed by 4-diphosphocytidyl-2-C-methyl-D-erythritol kinase: ispE (GKN94_07180).
5. 2-Phospho-4-(cytidine 5'-diphospho)-2-C-methyl-D-erythritol => 2-C-Methyl-D-erythritol 2,4-cyclodiphosphate. 2-Phospho-4-(cytidine 5'-diphospho)-2-C-methyl-D-erythritol <=> 2-C-Methyl-D-erythritol 2,4-cyclodiphosphate + CMP (R05637, EC 4.6.1.12). Catalysed by 2-C-methyl-D-erythritol 4-phosphate cytidylyltransferase / 2-C-methyl-D-erythritol 2,4-cyclodiphosphate synthase: ispD.
6. 2-C-Methyl-D-erythritol 2,4-cyclodiphosphate => 1-Hydroxy-2-methyl-2-butenyl 4-diphosphate. 2-C-Methyl-D-erythritol 2,4-cyclodiphosphate + 2 Reduced ferredoxin <=> 1-Hydroxy-2-methyl-2-butenyl 4-diphosphate + H2O + 2 Oxidized ferredoxin (R08689, EC 1.17.7.1). Catalysed by (E)-4-hydroxy-3-methylbut-2-enyl-diphosphate synthase: ispG (GKN94_04820). Alternatively: 1-Hydroxy-2-methyl-2-butenyl 4-diphosphate + H2O + Oxidized flavodoxin <=> 2-C-Methyl-D-erythritol 2,4-cyclodiphosphate + Reduced flavodoxin (R10859, EC 1.17.7.3). Catalysed by (E)-4-hydroxy-3-methylbut-2-enyl-diphosphate synthase: ispG.
7. 1-Hydroxy-2-methyl-2-butenyl 4-diphosphate => Isopentenyl diphosphate. 1-Hydroxy-2-methyl-2-butenyl 4-diphosphate + 2 Reduced ferredoxin + 2 H+ <=> Isopentenyl diphosphate + 2 Oxidized ferredoxin + H2O (R05884, EC 1.17.7.4). Catalysed by 4-hydroxy-3-methylbut-2-en-1-yl diphosphate reductase: ispH (GKN94_05130).
8. Isopentenyl diphosphate <=> Dimethylallyl diphosphate. Reaction R01123.

Further reactions:
- 1-Hydroxy-2-methyl-2-butenyl 4-diphosphate => Dimethylallyl diphosphate. Dimethylallyl diphosphate + 2 Oxidized ferredoxin + H2O <=> 1-Hydroxy-2-methyl-2-butenyl 4-diphosphate + 2 Reduced ferredoxin + 2 H+ (R08210, EC 1.17.7.4). Catalysed by 4-hydroxy-3-methylbut-2-en-1-yl diphosphate reductase: ispH.
- trans,trans-Farnesyl diphosphate => di-trans,poly-cis-Undecaprenyl diphosphate. trans,trans-Farnesyl diphosphate + 8 Isopentenyl diphosphate <=> di-trans,poly-cis-Undecaprenyl diphosphate + 8 Diphosphate (R06447, EC 2.5.1.31). Catalysed by undecaprenyl diphosphate synthase: uppS (GKN94_04795).
